Nitrate reduction (assimilation) in Izhakiella australiensis

Class: Nitrogen metabolism. Proteins placed by automatic annotation (unreviewed entries).

Other members. Genes: BTJ39_04795 (A0A1S8YR31)
